Organism: Cenchrus purpureus
Source: MapMan bin assignment (PLAZA 5.0)

E1 subcomplex (6):
GWHGAORA065105, GWHGAORA050327, GWHGAORA018983, GWHGAORA034613, GWHGAORA020410, GWHGAORA020362

Dihydrolipoamide acetyltransferase component E2 (7):
GWHGAORA002117, GWHGAORA002219, GWHGAORA008172, GWHGAORA036437, GWHGAORA040332, GWHGAORA040387, GWHGAORA064805

Dihydrolipoamide component E3 (2):
GWHGAORA039237, GWHGAORA064494

MapMan bin: Lipid metabolism > fatty acid biosynthesis > acetyl-CoA generation > plastidial pyruvate dehydrogenase complex
Identifier: 5.1.2.2
Parent bin: Lipid metabolism > fatty acid biosynthesis > acetyl-CoA generation
Child terms with annotated genes: Lipid metabolism > fatty acid biosynthesis > acetyl-CoA generation > plastidial pyruvate dehydrogenase complex > E1 pyruvate dehydrogenase subcomplex (6); Lipid metabolism > fatty acid biosynthesis > acetyl-CoA generation > plastidial pyruvate dehydrogenase complex > dihydrolipoamide acetyltransferase component E2 (7); Lipid metabolism > fatty acid biosynthesis > acetyl-CoA generation > plastidial pyruvate dehydrogenase complex > dihydrolipoamide dehydrogenase component E3 (2)
